# Mismatch repair - Hyphococcus formosus
KEGG pathway hfo03430
Organism: Hyphococcus formosus (Prokaryotes > Bacteria > Alphaproteobacteria > Hyphococcus)
Genes are placed on KEGG's reference pathway by orthology. The organism may not use every step.
Only part of this genome's gene assignments is listed here.
Class: Genetic Information Processing > Replication and repair

[Genes]
- ligA (ABFZ83_01260): DNA ligase (NAD+) [K01972; EC 6.5.1.2]
- dnaE (ABFZ83_03760): DNA polymerase III subunit alpha [K02337; EC 2.7.7.7]
- dnaN (ABFZ83_10105): DNA polymerase III subunit beta [K02338; EC 2.7.7.7]
- holA (ABFZ83_12045): DNA polymerase III subunit delta [K02340; EC 2.7.7.7]
- dnaQ (ABFZ83_12105): DNA polymerase III subunit epsilon [K02342; EC 2.7.7.7]
- ssb (ABFZ83_04930): single-strand DNA-binding protein [K03111]
- mutS (ABFZ83_10460): DNA mismatch repair protein MutS [K03555]
- mutL (ABFZ83_11040): DNA mismatch repair protein MutL [K03572]
- xseA (ABFZ83_14595): exodeoxyribonuclease VII large subunit [K03601; EC 3.1.11.6]
- recJ (ABFZ83_03970): single-stranded-DNA-specific exonuclease [K07462; EC 3.1.-.-]
